Galactose metabolism in Microbulbifer donghaiensis

Class: Carbohydrate metabolism. Proteins placed by automatic annotation (unreviewed entries).

Member: UDP-glucose 4-epimerase (EC 5.1.3.2). Genes: SAMN04487965_2486 (A0A1M5DSS7)
  UDP-alpha-D-glucose = UDP-alpha-D-galactose [RHEA:22168]
